Signalling family: PTN signalling
Organism: Danio rerio
Source: CellChatDB

Ligand -> receptor pairs (+ joins subunits):
ptn -> ptprz1a (secreted signaling; PMID 28356350, 25620911)
ptn -> sdc2 (secreted signaling; PMID 28356350, 25620911)
ptn -> sdc4 (secreted signaling; PMID 28356350, 25620911)
ptn -> alk (secreted signaling; PMID 28356350, 25620911)
ptn -> itgav+itgb3b (secreted signaling; PMID 28356350, 25620911)
ptn -> itgav+itgb3a (secreted signaling; PMID 28356350, 25620911)

Ligand-side genes: ptn
Receptor genes: alk (ALK tyrosine kinase receptor); itgav; itgb3a; itgb3b; ptprz1a; sdc2; sdc4